A KEGG organism pathway
Organism: Aeromonas oralensis (Prokaryotes > Bacteria > other Gammaproteobacteria > Aeromonas)
Genes are placed on KEGG's reference pathway by orthology. The organism may not use every step.
Only part of this genome's gene assignments is listed here.

## Reactions
UDP-N-acetyl-alpha-D-glucosamine => UDP-N-acetyl-3-(1-carboxyvinyl)-D-glucosamine. Phosphoenolpyruvate + UDP-N-acetyl-alpha-D-glucosamine <=> UDP-N-acetyl-3-(1-carboxyvinyl)-D-glucosamine + Orthophosphate (R00660, EC 2.5.1.7). Catalysed by UDP-N-acetylglucosamine 1-carboxyvinyltransferase: murA (ACPDZI_20515).
UDP-N-acetyl-3-(1-carboxyvinyl)-D-glucosamine => UDP-N-acetylmuramate. UDP-N-acetylmuramate + NAD+ <=> UDP-N-acetyl-3-(1-carboxyvinyl)-D-glucosamine + NADH + H+ (R03191, EC 1.3.1.98). Catalysed by UDP-N-acetylmuramate dehydrogenase: murB (ACPDZI_21060).
UDP-N-acetylmuramoyl-L-alanine => UDP-N-acetylmuramoyl-L-alanyl-D-glutamate. ATP + UDP-N-acetylmuramoyl-L-alanine + D-Glutamate <=> ADP + Orthophosphate + UDP-N-acetylmuramoyl-L-alanyl-D-glutamate (R02783, EC 6.3.2.9). Catalysed by UDP-N-acetylmuramoylalanine--D-glutamate ligase: murD (ACPDZI_20030).
UDP-N-acetylmuramoyl-L-alanyl-gamma-D-glutamyl-L-lysine + D-Alanyl-D-alanine => UDPMurNAc(oyl-L-Ala-D-gamma-Glu-L-Lys-D-Ala-D-Ala). ATP + UDP-N-acetylmuramoyl-L-alanyl-gamma-D-glutamyl-L-lysine + D-Alanyl-D-alanine <=> ADP + Orthophosphate + UDPMurNAc(oyl-L-Ala-D-gamma-Glu-L-Lys-D-Ala-D-Ala) (R04573, EC 6.3.2.10). Catalysed by UDP-N-acetylmuramoyl-tripeptide--D-alanyl-D-alanine ligase: murF (ACPDZI_20040).
UDPMurNAc(oyl-L-Ala-D-gamma-Glu-L-Lys-D-Ala-D-Ala) + di-trans,poly-cis-Undecaprenyl phosphate => MurAc(oyl-L-Ala-D-gamma-Glu-L-Lys-D-Ala-D-Ala)-diphospho-undecaprenol. UDPMurNAc(oyl-L-Ala-D-gamma-Glu-L-Lys-D-Ala-D-Ala) + di-trans,poly-cis-Undecaprenyl phosphate <=> UMP + MurAc(oyl-L-Ala-D-gamma-Glu-L-Lys-D-Ala-D-Ala)-diphospho-undecaprenol (R05629, EC 2.7.8.13). Catalysed by phospho-N-acetylmuramoyl-pentapeptide-transferase: mraY (ACPDZI_20035).
MurAc(oyl-L-Ala-D-gamma-Glu-L-Lys-D-Ala-D-Ala)-diphospho-undecaprenol => Undecaprenyl-diphospho-N-acetylmuramoyl-(N-acetylglucosamine)-L-alanyl-gamma-D-glutamyl-L-lysyl-D-alanyl-D-alanine. MurAc(oyl-L-Ala-D-gamma-Glu-L-Lys-D-Ala-D-Ala)-diphospho-undecaprenol + UDP-N-acetyl-alpha-D-glucosamine <=> Undecaprenyl-diphospho-N-acetylmuramoyl-(N-acetylglucosamine)-L-alanyl-gamma-D-glutamyl-L-lysyl-D-alanyl-D-alanine + UDP (R05662, EC 2.4.1.227). Catalysed by UDP-N-acetylglucosamine--N-acetylmuramyl-(pentapeptide) pyrophosphoryl-undecaprenol N-acetylglucosamine transferase: murG (ACPDZI_20020).
UDP-N-acetylmuramoyl-L-alanyl-D-glutamate => UDP-N-acetylmuramoyl-L-alanyl-gamma-D-glutamyl-meso-2,6-diaminopimelate. ATP + UDP-N-acetylmuramoyl-L-alanyl-D-glutamate + meso-2,6-Diaminoheptanedioate <=> ADP + Orthophosphate + UDP-N-acetylmuramoyl-L-alanyl-gamma-D-glutamyl-meso-2,6-diaminopimelate (R02788, EC 6.3.2.13). Catalysed by UDP-N-acetylmuramoyl-L-alanyl-D-glutamate--2,6-diaminopimelate ligase: murE (ACPDZI_20045).
UDP-N-acetylmuramoyl-L-alanyl-gamma-D-glutamyl-meso-2,6-diaminopimelate + D-Alanyl-D-alanine => UDP-N-acetylmuramoyl-L-alanyl-D-glutamyl-6-carboxy-L-lysyl-D-alanyl-D-alanine. ATP + UDP-N-acetylmuramoyl-L-alanyl-gamma-D-glutamyl-meso-2,6-diaminopimelate + D-Alanyl-D-alanine <=> ADP + Orthophosphate + UDP-N-acetylmuramoyl-L-alanyl-D-glutamyl-6-carboxy-L-lysyl-D-alanyl-D-alanine (R04617, EC 6.3.2.10). Catalysed by UDP-N-acetylmuramoyl-tripeptide--D-alanyl-D-alanine ligase: murF.
UDP-N-acetylmuramoyl-L-alanyl-D-glutamyl-6-carboxy-L-lysyl-D-alanyl-D-alanine + di-trans,poly-cis-Undecaprenyl phosphate => Undecaprenyl-diphospho-N-acetylmuramoyl-L-alanyl-D-glutamyl-meso-2,6-diaminopimeloyl-D-alanyl-D-alanine. UDP-N-acetylmuramoyl-L-alanyl-D-glutamyl-6-carboxy-L-lysyl-D-alanyl-D-alanine + di-trans,poly-cis-Undecaprenyl phosphate <=> UMP + Undecaprenyl-diphospho-N-acetylmuramoyl-L-alanyl-D-glutamyl-meso-2,6-diaminopimeloyl-D-alanyl-D-alanine (R05630, EC 2.7.8.13). Catalysed by phospho-N-acetylmuramoyl-pentapeptide-transferase: mraY.
Undecaprenyl-diphospho-N-acetylmuramoyl-L-alanyl-D-glutamyl-meso-2,6-diaminopimeloyl-D-alanyl-D-alanine => Undecaprenyl-diphospho-N-acetylmuramoyl-(N-acetylglucosamine)-L-alanyl-D-glutamyl-meso-2,6-diaminopimeloyl-D-alanyl-D-alanine. Undecaprenyl-diphospho-N-acetylmuramoyl-L-alanyl-D-glutamyl-meso-2,6-diaminopimeloyl-D-alanyl-D-alanine + UDP-N-acetyl-alpha-D-glucosamine <=> Undecaprenyl-diphospho-N-acetylmuramoyl-(N-acetylglucosamine)-L-alanyl-D-glutamyl-meso-2,6-diaminopimeloyl-D-alanyl-D-alanine + UDP (R05032, EC 2.4.1.227). Catalysed by UDP-N-acetylglucosamine--N-acetylmuramyl-(pentapeptide) pyrophosphoryl-undecaprenol N-acetylglucosamine transferase: murG.
UDP-N-acetyl-3-(1-carboxyvinyl)-D-glucosamine => UDP-N-acetylmuramate. UDP-N-acetylmuramate + NADP+ <=> UDP-N-acetyl-3-(1-carboxyvinyl)-D-glucosamine + NADPH + H+ (R03192, EC 1.3.1.98). Catalysed by UDP-N-acetylmuramate dehydrogenase: murB.
trans,trans-Farnesyl diphosphate => di-trans,poly-cis-Undecaprenyl diphosphate. trans,trans-Farnesyl diphosphate + 8 Isopentenyl diphosphate <=> di-trans,poly-cis-Undecaprenyl diphosphate + 8 Diphosphate (R06447, EC 2.5.1.31). Catalysed by undecaprenyl diphosphate synthase: uppS (ACPDZI_05645).
di-trans,poly-cis-Undecaprenyl diphosphate => di-trans,poly-cis-Undecaprenyl phosphate. di-trans,poly-cis-Undecaprenyl diphosphate + H2O <=> di-trans,poly-cis-Undecaprenyl phosphate + Orthophosphate (R05627, EC 3.6.1.27). Catalysed by undecaprenyl-diphosphatase: bacA (ACPDZI_21410).

## Other genes on the map
ftsW (ACPDZI_20025): peptidoglycan glycosyltransferase [K03588; EC 2.4.99.28]
mtgA (ACPDZI_10365): peptidoglycan glycosyltransferase [K03814; EC 2.4.99.28]
pbpC (ACPDZI_08440): penicillin-binding protein 1C [K05367; EC 2.4.99.28]
mrdA (ACPDZI_16690): penicillin-binding protein 2 [K05515; EC 3.4.16.4]
rodA (ACPDZI_16695): peptidoglycan glycosyltransferase [K05837; EC 2.4.99.28]

Name of this pathway: Peptidoglycan biosynthesis - Aeromonas oralensis
KEGG pathway aoj00550
Class: Metabolism > Glycan biosynthesis and metabolism
